Complement and coagulation cascades (SBML model, repository biomodels-net/path2models)

Organism: Homo sapiens
Annotated as: KEGG hsa04610

Model of “Complement and coagulation cascades” in “Homo sapiens (human)”
The complement system is a proteolytic cascade in blood plasma and a mediator of innate immunity, a nonspecific defense mechanism against pathogens. There are three pathways of complement activation: the classical pathway, the lectin pathway, and the alternative pathway. All of these pathways generate a crucial enzymatic activity that, in turn, generates the effector molecules of complement. The main consequences of complement activation are the opsonization of pathogens, the recruitment of inflammatory and immunocompetent cells, and the direct killing of pathogens. Blood coagulation is another series of proenzyme-to-serine protease conversions, culminating the formation of thrombin, the enzyme responsible for the conversion of soluble fibrinogen to the insoluble fibrin clot. Protease-activated receptors, such as those activated by thrombin, are members of G protein-coupled receptors and function as a mediator of innate immunity. The kallikrein-kinin system is an endogenous metabolic cascade, triggering of which results in the release of vasoactive kinins (bradykinin-related peptides). Kinin peptides are implicated in many physiological and pathological processes including the regulation of blood pressure and sodium homeostasis, inflammatory processes, and the cardioprotective effects of preconditioning.
Original Entry
KGML comment: “Creation date: Apr 3, 2009 17:35:46 +0900 (JST)”
KGML version was: 0.71

Compartments: Complement and coagulation cascades (size 1)

Species
- F12: symbol qual_F12; KEGG hsa:2161; GeneID 2161; OMIM:610619; Ensembl ENSG00000131187; UniProt P00748 F12; UniProt Q8IZZ5; hgnc HGNC:3530; EC 3.4.21.38. Original Kegg Entry Description for “F12, HAE3, HAEX, HAF”: coagulation factor XII (Hageman factor) (EC:3.4.21.38)
- F9: symbol qual_F9; KEGG hsa:2158; GeneID 2158; OMIM:300746; Ensembl ENSG00000101981; UniProt P00740 F9; UniProt F2RM36 F9; hgnc HGNC:3551; EC 3.4.21.22. Original Kegg Entry Description for “F9, FIX, HEMB, MGC129641, MGC129642, P19, PTC”: coagulation factor IX
- F13: symbol qual_F13; KEGG hsa:2162; KEGG hsa:2165; GeneID 2162; GeneID 2165; OMIM:134570; OMIM:134580; Ensembl ENSG00000124491; Ensembl ENSG00000143278. Original Kegg Entry Description for “F13A1, F13A”: coagulation factor XIII, A1 polypeptide Description for “F13B, FXIIIB”: coagulation factor XIII, B polypeptide
- F2: symbol qual_F2; KEGG hsa:2147; GeneID 2147; OMIM:176930; Ensembl ENSG00000180210; UniProt P00734 F2; hgnc HGNC:3535; EC 3.4.21.5. Original Kegg Entry Description for “F2, PT”: coagulation factor II (thrombin)
- F5: symbol qual_F5; KEGG hsa:2153; GeneID 2153; OMIM:612309; Ensembl ENSG00000198734; UniProt P12259 F5; hgnc HGNC:3542. Original Kegg Entry Description for “F5, FVL, PCCF”: coagulation factor V (proaccelerin, labile factor)
- F10: symbol qual_F10; KEGG hsa:2159; GeneID 2159; OMIM:613872; Ensembl ENSG00000126218; UniProt P00742 F10; UniProt Q5JVE7; hgnc HGNC:3528; EC 3.4.21.6. Original Kegg Entry Description for “F10, FX, FXA”: coagulation factor X
- F7: symbol qual_F7; KEGG hsa:2155; GeneID 2155; OMIM:613878; Ensembl ENSG00000057593; UniProt P08709 F7; hgnc HGNC:3544; EC 3.4.21.21. Original Kegg Entry Description for “F7”: coagulation factor VII (serum prothrombin conversion accelerator)
- Bradykinin: symbol qual_Bradykinin; KEGG C00306. Original Kegg Entry Bradykinin Formula: C50H73N15O11
- Fibrin: symbol qual_Fibrin; KEGG C00290. Original Kegg Entry Fibrin Formula: C5H11N3O2
- THBD: symbol qual_THBD; KEGG hsa:7056; GeneID 7056; OMIM:188040; Ensembl ENSG00000178726; UniProt P07204 THBD; hgnc HGNC:11784. Original Kegg Entry Description for “THBD, AHUS6, BDCA3, CD141, THRM, TM”: thrombomodulin
- F2R: symbol qual_F2R; KEGG hsa:2149; GeneID 2149; OMIM:187930; Ensembl ENSG00000181104; UniProt P25116 F2R; UniProt Q2TNB2; hgnc HGNC:3537. Original Kegg Entry Description for “F2R, CF2R, HTR, PAR-1, PAR1, TR”: coagulation factor II (thrombin) receptor
- SERPIND1: symbol qual_SERPIND1; KEGG hsa:3053; GeneID 3053; OMIM:142360; Ensembl ENSG00000099937; UniProt P05546 SERPIND1; UniProt Q8IVC0; hgnc HGNC:4838. Original Kegg Entry Description for “SERPIND1, D22S673, HC2, HCF2, HCII, HLS2, LS2”: serpin peptidase inhibitor, clade D (heparin cofactor), member 1
- FGG: symbol qual_FGG; KEGG hsa:2243; KEGG hsa:2244; KEGG hsa:2266; GeneID 2243; GeneID 2244; GeneID 2266; OMIM:134820; OMIM:134830. Original Kegg Entry Description for “FGA, Fib2, MGC119422, MGC119423, MGC119425”: fibrinogen alpha chain Description for “FGB, MGC104327, MGC120405”: fibrinogen beta chain Description for “FGG”: fibrinogen gamma chain
- PROS1: symbol qual_PROS1; KEGG hsa:5627; GeneID 5627; OMIM:176880; Ensembl ENSG00000184500; UniProt P07225 PROS1; hgnc HGNC:9456. Original Kegg Entry Description for “PROS1, PROS, PS21, PS22, PS23, PS24, PS25, PSA”: protein S (alpha)
- PROC: symbol qual_PROC; KEGG hsa:5624; GeneID 5624; OMIM:612283; Ensembl ENSG00000115718; UniProt P04070 PROC; hgnc HGNC:9451; EC 3.4.21.69. Original Kegg Entry Description for “PROC, APC, PC, PROC1”: protein C (inactivator of coagulation factors Va and VIIIa) (EC:3.4.21.69)
- A2M: symbol qual_A2M; KEGG hsa:2; GeneID 2; OMIM:103950; Ensembl ENSG00000175899; UniProt P01023 A2M; hgnc HGNC:7. Original Kegg Entry Description for “A2M, A2MD, CPAMD5, DKFZp779B086, FWP007, S863-7”: alpha-2-macroglobulin
- SERPINA5: symbol qual_SERPINA5; KEGG hsa:5104; GeneID 5104; OMIM:601841; Ensembl ENSG00000188488; UniProt P05154 SERPINA5; hgnc HGNC:8723. Original Kegg Entry Description for “SERPINA5, PAI-3, PAI3, PCI, PLANH3, PROCI”: serpin peptidase inhibitor, clade A (alpha-1 antiproteinase, antitrypsin), member 5
- TFPI: symbol qual_TFPI; KEGG hsa:7035; GeneID 7035; OMIM:152310; Ensembl ENSG00000003436; UniProt P10646 TFPI; hgnc HGNC:11760. Original Kegg Entry Description for “TFPI, EPI, LACI, TFI, TFPI1”: tissue factor pathway inhibitor (lipoprotein-associated coagulation inhibitor)
- SERPINC1: symbol qual_SERPINC1; KEGG hsa:462; GeneID 462; OMIM:107300; Ensembl ENSG00000117601; UniProt P01008 SERPINC1; hgnc HGNC:775. Original Kegg Entry Description for “SERPINC1, AT3, ATIII, MGC22579”: serpin peptidase inhibitor, clade C (antithrombin), member 1
- VWF: symbol qual_VWF; KEGG hsa:7450; GeneID 7450; OMIM:613160; Ensembl ENSG00000110799; UniProt P04275 VWF; hgnc HGNC:12726. Original Kegg Entry Description for “VWF, F8VWF, VWD”: von Willebrand factor
- F8: symbol qual_F8; KEGG hsa:2157; GeneID 2157; OMIM:300841; Ensembl ENSG00000185010; UniProt P00451 F8; UniProt Q14286 F8; hgnc HGNC:3546. Original Kegg Entry Description for “F8, AHF, DXS1253E, F8B, F8C, FVIII, HEMA”: coagulation factor VIII, procoagulant component
- F3: symbol qual_F3; KEGG hsa:2152; GeneID 2152; OMIM:134390; Ensembl ENSG00000117525; UniProt P13726 F3; hgnc HGNC:3541. Original Kegg Entry Description for “F3, CD142, FLJ17960, TF, TFA”: coagulation factor III (thromboplastin, tissue factor)
- F11: symbol qual_F11; KEGG hsa:2160; GeneID 2160; OMIM:264900; Ensembl ENSG00000088926; UniProt P03951 F11; hgnc HGNC:3529; EC 3.4.21.27. Original Kegg Entry Description for “F11, FXI, MGC141891”: coagulation factor XI
- KNG1: symbol qual_KNG1; KEGG hsa:3827; GeneID 3827; OMIM:612358; Ensembl ENSG00000113889; UniProt P01042 KNG1; UniProt C9JEX1 KNG1; hgnc HGNC:6383. Original Kegg Entry Description for “KNG1, BDK, KNG”: kininogen 1
- KLKB1: symbol qual_KLKB1; KEGG hsa:3818; GeneID 3818; OMIM:229000; Ensembl ENSG00000164344; UniProt P03952 KLKB1; hgnc HGNC:6371; EC 3.4.21.34. Original Kegg Entry Description for “KLKB1, KLK3, PPK”: kallikrein B, plasma (Fletcher factor) 1 (EC:3.4.21.34)
- PLAUR: symbol qual_PLAUR; KEGG hsa:5329; GeneID 5329; OMIM:173391; Ensembl ENSG00000011422; UniProt Q03405 PLAUR; hgnc HGNC:9053. Original Kegg Entry Description for “PLAUR, CD87, U-PAR, UPAR, URKR”: plasminogen activator, urokinase receptor
- CPB2: symbol qual_CPB2; KEGG hsa:1361; GeneID 1361; OMIM:603101; Ensembl ENSG00000080618; UniProt Q96IY4 CPB2; hgnc HGNC:2300; EC 3.4.17.20. Original Kegg Entry Description for “CPB2, CPU, PCPB, TAFI”: carboxypeptidase B2 (plasma)
- PLG: symbol qual_PLG; KEGG hsa:5340; GeneID 5340; OMIM:173350; Ensembl ENSG00000122194; UniProt P00747 PLG; UniProt Q5TEH5; hgnc HGNC:9071; EC 3.4.21.7. Original Kegg Entry Description for “PLG, DKFZp779M0222”: plasminogen
- SERPINA1: symbol qual_SERPINA1; KEGG hsa:5265; GeneID 5265; OMIM:107400; Ensembl ENSG00000197249; UniProt P01009 SERPINA1; UniProt E9KL23; hgnc HGNC:8941. Original Kegg Entry Description for “SERPINA1, A1A, A1AT, AAT, MGC23330, MGC9222, PI, PI1, PRO2275, alpha1AT”: serpin peptidase inhibitor, clade A (alpha-1 antiproteinase, antitrypsin), member 1
- SERPINF2: symbol qual_SERPINF2; KEGG hsa:5345; GeneID 5345; OMIM:613168; Ensembl ENSG00000167711; UniProt P08697 SERPINF2; UniProt B4E1B7 SERPINF2; hgnc HGNC:9075. Original Kegg Entry Description for “SERPINF2, A2AP, AAP, ALPHA-2-PI, API, PLI”: serpin peptidase inhibitor, clade F (alpha-2 antiplasmin, pigment epithelium derived factor), member 2
- PLAU: symbol qual_PLAU; KEGG hsa:5328; GeneID 5328; OMIM:191840; Ensembl ENSG00000122861; UniProt P00749 PLAU; UniProt Q59GZ8; hgnc HGNC:9052; EC 3.4.21.73. Original Kegg Entry Description for “PLAU, ATF, BDPLT5, QPD, UPA, URK, u-PA”: plasminogen activator, urokinase
- PLAT: symbol qual_PLAT; KEGG hsa:5327; GeneID 5327; OMIM:173370; Ensembl ENSG00000104368; UniProt P00750 PLAT; hgnc HGNC:9051; EC 3.4.21.68. Original Kegg Entry Description for “PLAT, DKFZp686I03148, T-PA, TPA”: plasminogen activator, tissue (EC:3.4.21.68)
- SERPINE1: symbol qual_SERPINE1; KEGG hsa:5054; GeneID 5054; OMIM:173360; Ensembl ENSG00000106366; UniProt P05121 SERPINE1; UniProt B7Z4S0 SERPINE1; UniProt F8WD53 SERPINE1; hgnc HGNC:8583. Original Kegg Entry Description for “SERPINE1, PAI, PAI-1, PAI1, PLANH1”: serpin peptidase inhibitor, clade E (nexin, plasminogen activator inhibitor type 1), member 1
- CR2: symbol qual_CR2; KEGG hsa:1380; GeneID 1380; OMIM:120650; Ensembl ENSG00000117322; UniProt P20023 CR2; hgnc HGNC:2336. Original Kegg Entry Description for “CR2, C3DR, CD21, CR, SLEB9”: complement component (3d/Epstein Barr virus) receptor 2
- BDKRB: symbol qual_BDKRB; KEGG hsa:623; KEGG hsa:624; GeneID 623; GeneID 624; OMIM:600337; OMIM:113503; Ensembl ENSG00000100739; Ensembl ENSG00000168398. Original Kegg Entry Description for “BDKRB1, B1BKR, B1R, BKB1R, BKR1, BRADYB1”: bradykinin receptor B1 Description for “BDKRB2, B2R, BK-2, BK2, BKR2, BRB2, DKFZp686O088”: bradykinin receptor B2
- CFI: symbol qual_CFI; KEGG hsa:3426; GeneID 3426; OMIM:217030; Ensembl ENSG00000205403; UniProt P05156 CFI; UniProt A8K3L0; hgnc HGNC:5394; EC 3.4.21.45. Original Kegg Entry Description for “CFI, AHUS3, C3BINA, C3b-INA, FI, IF, KAF”: complement factor I (EC:3.4.21.45)
- CFD: symbol qual_CFD; KEGG hsa:1675; GeneID 1675; OMIM:134350; Ensembl ENSG00000197766; UniProt P00746 CFD; hgnc HGNC:2771; EC 3.4.21.46. Original Kegg Entry Description for “CFD, ADIPSIN, ADN, DF, PFD”: complement factor D (adipsin) (EC:3.4.21.46)
- C3: symbol qual_C3; KEGG hsa:718; GeneID 718; OMIM:120700; Ensembl ENSG00000125730; UniProt P01024 C3; hgnc HGNC:1318. Original Kegg Entry Description for “C3, AHUS5, ARMD9, ASP, CPAMD1”: complement component 3
- CFB: symbol qual_CFB; KEGG hsa:629; GeneID 629; OMIM:138470; Ensembl ENSG00000243649; UniProt P00751 CFB; hgnc HGNC:1037; EC 3.4.21.47. Original Kegg Entry Description for “CFB, AHUS4, BF, BFD, CFAB, FB, FBI12, FLJ54899, GBG, H2-Bf, PBF2”: complement factor B (EC:3.4.21.47)
- CFH: symbol qual_CFH; KEGG hsa:3075; GeneID 3075; OMIM:134370; Ensembl ENSG00000000971; UniProt P08603 CFH; UniProt F8WDX4; hgnc HGNC:4883. Original Kegg Entry Description for “CFH, AHUS1, AMBP1, ARMD4, ARMS1, CFHL3, FH, FHL1, HF, HF1, HF2, HUS, MGC88246”: complement factor H
- CR1: symbol qual_CR1; KEGG hsa:1378; GeneID 1378; OMIM:120620; Ensembl ENSG00000203710; UniProt P17927 CR1; UniProt E9PDY4; hgnc HGNC:2334. Original Kegg Entry Description for “CR1, C3BR, C4BR, CD35, KN”: complement component (3b/4b) receptor 1 (Knops blood group)
- C5AR1: symbol qual_C5AR1; KEGG hsa:728; GeneID 728; OMIM:113995; Ensembl ENSG00000197405; UniProt P21730 C5AR1; hgnc HGNC:1338. Original Kegg Entry Description for “C5AR1, C5A, C5AR, C5R1, CD88”: complement component 5a receptor 1
- C3AR1: symbol qual_C3AR1; KEGG hsa:719; GeneID 719; OMIM:605246; Ensembl ENSG00000171860; UniProt Q16581 C3AR1; UniProt A8K2H7; hgnc HGNC:1319. Original Kegg Entry Description for “C3AR1, AZ3B, C3AR, HNFAG09”: complement component 3a receptor 1
- C9: symbol qual_C9; KEGG hsa:735; GeneID 735; OMIM:120940; Ensembl ENSG00000113600; UniProt P02748 C9; hgnc HGNC:1358. Original Kegg Entry Description for “C9”: complement component 9
- CD59: symbol qual_CD59; KEGG hsa:966; GeneID 966; OMIM:107271; Ensembl ENSG00000085063; UniProt P13987 CD59; UniProt Q6FHM9; hgnc HGNC:1689. Original Kegg Entry Description for “CD59, 16.3A5, 1F5, EJ16, EJ30, EL32, FLJ38134, FLJ92039, G344, HRF-20, HRF20, MAC-IP, MACIF, MEM43, MGC2354, MIC11, MIN1, MIN2, MIN3, MIRL, MSK21, p18-20”: CD59 molecule, complement regulatory protein
- C8A: symbol qual_C8A; KEGG hsa:731; KEGG hsa:732; KEGG hsa:733; GeneID 731; GeneID 732; GeneID 733; OMIM:120950; OMIM:120960. Original Kegg Entry Description for “C8A”: complement component 8, alpha polypeptide Description for “C8B, MGC163447”: complement component 8, beta polypeptide Description for “C8G, C8C, MGC142186”: complement component 8, gamma polypeptide
- C7: symbol qual_C7; KEGG hsa:730; GeneID 730; OMIM:217070; Ensembl ENSG00000112936; UniProt P10643 C7; UniProt Q05CI3; hgnc HGNC:1346. Original Kegg Entry Description for “C7”: complement component 7
- C6: symbol qual_C6; KEGG hsa:729; GeneID 729; OMIM:217050; Ensembl ENSG00000039537; UniProt P13671 C6; hgnc HGNC:1339. Original Kegg Entry Description for “C6”: complement component 6
- C5: symbol qual_C5; KEGG hsa:727; GeneID 727; OMIM:120900; Ensembl ENSG00000106804; UniProt P01031 C5; hgnc HGNC:1331. Original Kegg Entry Description for “C5, CPAMD4, FLJ17816, FLJ17822, MGC142298”: complement component 5
- C4BP: symbol qual_C4BP; KEGG hsa:722; KEGG hsa:725; GeneID 722; GeneID 725; OMIM:120830; OMIM:120831; Ensembl ENSG00000123838; Ensembl ENSG00000123843. Original Kegg Entry Description for “C4BPA, C4BP, PRP”: complement component 4 binding protein, alpha Description for “C4BPB, C4BP”: complement component 4 binding protein, beta
- SERPING1: symbol qual_SERPING1; KEGG hsa:710; GeneID 710; OMIM:606860; Ensembl ENSG00000149131; UniProt P05155 SERPING1; UniProt E9KL26; hgnc HGNC:1228. Original Kegg Entry Description for “SERPING1, C1IN, C1INH, C1NH, HAE1, HAE2”: serpin peptidase inhibitor, clade G (C1 inhibitor), member 1
- C1S: symbol qual_C1S; KEGG hsa:716; GeneID 716; OMIM:120580; Ensembl ENSG00000182326; UniProt P09871 C1S; hgnc HGNC:1247; EC 3.4.21.42. Original Kegg Entry Description for “C1S, FLJ44757”: complement component 1, s subcomponent (EC:3.4.21.42)
- C1R: symbol qual_C1R; KEGG hsa:715; GeneID 715; OMIM:613785; Ensembl ENSG00000159403; UniProt P00736 C1R; hgnc HGNC:1246; EC 3.4.21.41. Original Kegg Entry Description for “C1R”: complement component 1, r subcomponent (EC:3.4.21.41)
- C1Q: symbol qual_C1Q; KEGG hsa:712; KEGG hsa:713; KEGG hsa:714; GeneID 712; GeneID 713; GeneID 714; OMIM:120550; OMIM:120570. Original Kegg Entry Description for “C1QA”: complement component 1, q subcomponent, A chain Description for “C1QB”: complement component 1, q subcomponent, B chain Description for “C1QC, C1Q-C, C1QG, FLJ27103”: complement component 1, q subcomponent, C chain
- C4A: symbol qual_C4A; KEGG hsa:720; KEGG hsa:721; GeneID 720; GeneID 721; OMIM:120810; OMIM:120820; Ensembl ENSG00000244731; Ensembl ENSG00000224389. Original Kegg Entry Description for “C4A, C4, C4A2, C4A3, C4A4, C4A6, C4S, CO4, CPAMD2, MGC164979, RG”: complement component 4A (Rodgers blood group) Description for “C4B, C4B1, C4B12, C4B2, C4B3, C4B5, C4F, CH, CO4, CPAMD3, FLJ60561, MGC164979”: complement component 4B (Chido blood group)
- C2: symbol qual_C2; KEGG hsa:717; GeneID 717; OMIM:613927; Ensembl ENSG00000166278; UniProt P06681 C2; UniProt Q53HP3; UniProt Q5JP69; UniProt B4DV20 C2. Original Kegg Entry Description for “C2, CO2, DKFZp779M0311”: complement component 2 (EC:3.4.21.43)
- MBL2: symbol qual_MBL2; KEGG hsa:4153; GeneID 4153; OMIM:154545; Ensembl ENSG00000165471; UniProt P11226 MBL2; UniProt Q5SQS3 MBL2; hgnc HGNC:6922. Original Kegg Entry Description for “MBL2, COLEC1, HSMBPC, MBL, MBP, MBP-C, MBP1, MGC116832, MGC116833”: mannose-binding lectin (protein C) 2, soluble
- MASP: symbol qual_MASP; KEGG hsa:10747; KEGG hsa:5648; GeneID 10747; GeneID 5648; OMIM:605102; OMIM:600521; Ensembl ENSG00000009724; Ensembl ENSG00000127241. Original Kegg Entry Description for “MASP2, MAP19, MASP-2, MASP1P1, sMAP”: mannan-binding lectin serine peptidase 2 (EC:3.4.21.104) Description for “MASP1, CRARF, CRARF1, DKFZp686I01199, FLJ26383, MAP1, MASP, MASP3, MAp44, MGC126283, MGC126284, PRSS5, RaRF”: mannan-binding lectin serine peptidase 1 (C4/C2 activating component of Ra-reactive factor) (EC:3.4.21.-)
- CD46: symbol qual_CD46; KEGG hsa:4179; GeneID 4179; OMIM:120920; Ensembl ENSG00000117335; UniProt P15529 CD46; hgnc HGNC:6953. Original Kegg Entry Description for “CD46, AHUS2, MCP, MGC26544, MIC10, TLX, TRA2.10”: CD46 molecule, complement regulatory protein
- CD55: symbol qual_CD55; KEGG hsa:1604; GeneID 1604; OMIM:125240; Ensembl ENSG00000196352; UniProt P08174 CD55; hgnc HGNC:2665. Original Kegg Entry Description for “CD55, CR, CROM, DAF, TC”: CD55 molecule, decay accelerating factor for complement (Cromer blood group)
- B cell receptor signaling pathway: symbol qual_B_cell_receptor_signaling_pathway; KEGG hsa04662; GO:0050853. Original Kegg Entry B cell receptor signaling pathway - Homo sapiens (human)
- undefined: symbol qual_undefined; KEGG hsa:2152; KEGG hsa:2155. Original Kegg Entry This species is a group, consisting of 2 components: F3 F7

Logical rules
- F9: 
   inputs: F11 (activates)
- F10: 
   inputs: F9 (activates)
- F2: 
   inputs: F10 (activates)
- FGG: 
   inputs: F2 (activates)
- F10: 
   inputs: undefined (activates)
- F13: 
   inputs: F2 (activates)
- F2R: 
   inputs: F2 (activates)
- THBD: 
   inputs: F2 (activates)
- PROC: 
   inputs: THBD (activates)
- SERPINE1: 
   inputs: PROC (activates)
- F9: 
   inputs: F2 (activates)
- F11: 
   inputs: F2 (activates)
- F5: 
   inputs: undefined (inhibits)
- F8: 
   inputs: undefined (inhibits)
- undefined: 
   inputs: TFPI (inhibits)
- undefined: 
   inputs: TFPI (inhibits)
- F2: 
   inputs: SERPIND1 (inhibits)
- PLAT: 
   inputs: SERPINE1 (inhibits)
- PLG: 
   inputs: SERPINF2 (inhibits)
- PLAU: 
   inputs: SERPINE1 (inhibits)
- F11: 
   inputs: SERPINC1 (inhibits)
- F9: 
   inputs: SERPINC1 (inhibits)
- F10: 
   inputs: SERPINC1 (inhibits)
- F2: 
   inputs: SERPINC1 (inhibits)
- F2: 
   inputs: SERPINA5 (inhibits)
- PLG: 
   inputs: A2M (inhibits)
- undefined: 
   inputs: A2M (inhibits)
- F2: 
   inputs: A2M (inhibits)
- PLG: 
   inputs: SERPINA1 (inhibits)
- PLAUR: 
   inputs: PLAU (activates)
- PLG: 
   inputs: F12 (activates)
- KLKB1: 
   inputs: F12 (activates)
- PLG: 
   inputs: KLKB1 (activates)
- KNG1: 
   inputs: KLKB1 (activates)
- F12: 
   inputs: KNG1 (activates)
- C4A: 
   inputs: undefined (activates)
- C3: 
   inputs: undefined (activates)
- C5: 
   inputs: C3 (activates)
- C6: 
   inputs: C5 (activates)
- C7: 
   inputs: C6 (activates)
- C8A: 
   inputs: C7 (activates)
- C9: 
   inputs: C8A (activates)
- undefined: 
   inputs: CFD (regulates)
- MASP: 
   inputs: MBL2 (regulates)
- C4A: 
   inputs: MASP (activates)
- C1R: 
   inputs: SERPING1 (inhibits)
- C4A: 
   inputs: C4BP (inhibits)
- C8A: 
   inputs: CD59 (inhibits)
- C9: 
   inputs: CD59 (inhibits)
- C3: 
   inputs: CFI (inhibits)
- C3: 
   inputs: CD55 (inhibits)
- C3: 
   inputs: CD46 (inhibits)
- undefined: 
   inputs: CFH (inhibits)
- C5AR1: 
   inputs: C5 (activates)
- C3AR1: 
   inputs: C3 (activates)
- CR2: 
   inputs: C3 (regulates)
- CR1: 
   inputs: C3 (regulates)
- undefined: 
   inputs: SERPINA5 (inhibits)
- C3: 
   inputs: PLG (regulates)
- C3: 
   inputs: F12 (regulates)
- PLG: 
   inputs: PLAT (activates)
- PLG: 
   inputs: PLAU (activates)
- BDKRB: 
   inputs: KNG1 (regulates)
- F2: 
   inputs: undefined (inhibits)
- Fibrin: 
   inputs: FGG (activates)
- Fibrin: 
   inputs: F13 (activates)
- Fibrin: 
   inputs: CPB2 (inhibits)